Organism: Rattus norvegicus (translated from human by orthology)
Evidence: text mining, prediction, high-throughput screens or automatic expansion of pathway diagrams; not curated as such by hand

Text-mined or predicted regulation:
A6HC66 represses transcription of [this gene product] [GEREDB; PMID 19088010]
Transcription factors without a cited paper, each regulates transcription of [this gene product]: A0A8I5ZJF5, A6JMJ5, Esr2, Mynn, Pax6, Six5, Smad5, Thap1 [ReMap, DoRothEA confidence D]; Egr1, Tfap2c [PAZAR, DoRothEA confidence D]

Target: Cd151
Identifier: Q9QZA6
Protein name: CD151 antigen